Pathway: Efferocytosis - Apium graveolens (celery)
KEGG pathway agrv04148
Organism: Apium graveolens (celery) (Eukaryotes > Plants > Eudicots > Parsley family)
The steps and any description are KEGG's general ones. This genome's genes are matched to them by orthology.
Only part of this genome's gene assignments is listed here.
Class: Cellular Processes > Transport and catabolism

Interactions and regulation (reference wiring, genes placed by orthology)
141692895 [RAB5A] binds 141671139 [VPS3] group (141671139 [VPS3], 141671649 [VPS8], 141711764 [VPS16], 141721020 [VPS18], 141697872 [VPS33A]).
141711764 [VPS16]/141721020 [VPS18]/141697872 [VPS33A] binds 141684158 [RAB7A]/141687242 [RAB7A].

Genes
141710676: triacylglycerol lipase 2 [K01052; EC 3.1.1.13]
141701707: arginase [K01476; EC 3.5.3.1]
141688834: mitogen-activated protein kinase kinase 1 [K04368; EC 2.7.12.2]
141672067: rac-like GTP-binding protein 5 [K04392]
141706661: protein-tyrosine-phosphatase IBR5-like isoform X1 [K04459; EC 3.1.3.16, 3.1.3.48]
141677235: P-type Ca2+ transporter type 2A [K05853; EC 7.2.2.10]
141692895: ras-related protein RABF1 [K07887]
141684158: ras-related protein Rab7 [K07897; EC 3.6.5.2]
141687242: ras-related protein Rab7 [K07897; EC 3.6.5.2]
141724011: calreticulin [K08057]
141671139: vacuolar protein sorting-associated protein 3 [K20177]
141671649: vacuolar protein sorting-associated protein 8 [K20178]
141711764: vacuolar protein sorting-associated protein 16 [K20180]
141721020: vacuolar protein sorting-associated protein 18 [K20181]
141697872: vacuolar protein sorting-associated protein 33A [K20182]
141666500: putative ALA-interacting subunit 2 isoform X1 [K26935]
